Fatty acids biosynthesis in Oecophyllibacter saccharovorans Ha5

Genome GCF_006542375.1 (Alphaproteobacteria); 11 of 15 orthologous groups present.

- AccA, Acetyl-CoA carboxylase alpha subunit (COG0825; EC 6.4.1.2): E3E11_RS07045 (WP_141451770.1, 330 aa)
- AccB, Biotin carboxyl carrier protein (COG0511): E3E11_RS05870 (WP_141451577.1, 154 aa)
- AccC, Biotin carboxylase (COG0439; EC 6.3.4.14): E3E11_RS05875 (WP_141451578.1, 469 aa)
- AccD, Acetyl-CoA carboxylase beta subunit (COG0777; EC 6.4.1.2): E3E11_RS02710 (WP_141451074.1, 347 aa)
- FabD, Malonyl CoA-acyl carrier protein transacylase (COG0331; EC 2.3.1.39): E3E11_RS00135 (WP_141451996.1, 314 aa)
- FabH, 3-oxoacyl-[acyl-carrier-protein] synthase III (COG0332; EC 2.3.1.41;EC 2.3.1.180): E3E11_RS00815 (WP_231119068.1, 319 aa)
- FabG, 3-oxoacyl-[acyl-carrier-protein] reductase (COG1028; EC 1.1.1.100): E3E11_RS00130 (WP_141451995.1, 247 aa), E3E11_RS00215 (WP_141450645.1, 276 aa), E3E11_RS02690 (WP_141451071.1, 257 aa), E3E11_RS05180 (WP_141451465.1, 267 aa), E3E11_RS05480 (WP_141451513.1, 345 aa), E3E11_RS08140 (WP_141451948.1, 267 aa)
- FabA, 3-hydroxymyristoyl/3-hydroxydecanoyl-[acyl carrier protein] dehydratase (COG0764; EC 4.2.1.59): E3E11_RS07160 (WP_231119049.1, 136 aa)
- FabI, Enoyl-[acyl-carrier-protein] reductase (COG0623; EC 1.3.1.9): E3E11_RS00315 (WP_141450661.1, 282 aa)
- FabB, 3-oxoacyl-[acyl-carrier-protein] synthase (COG0304; EC 2.3.1.41): E3E11_RS00120 (WP_141451993.1, 427 aa)
- AcpP, Acyl carrier protein (COG0236): E3E11_RS00060 (WP_141450624.1, 87 aa), E3E11_RS00125 (WP_141451994.1, 80 aa)
Not found in this genome: PaaJ (COG0183), FadB (COG1250), CaiD (COG1024), CaiA (COG1960)
